# Autophagy - animal - Pieris brassicae (large cabbage white)
KEGG pathway pbx04140
Organism: Pieris brassicae (large cabbage white) (Eukaryotes > Animals > Insects > Lepidoptera)
Derived from the reference map by orthology, which does not show that the pathway is active here.
Class: Cellular Processes > Transport and catabolism

## Interactions and regulation (reference wiring, genes placed by orthology)
Pi3K92E/Pi3K21B activates Phosphatidylinositol-3,4,5-trisphosphate by phosphorylation.
Phosphatidylinositol-3,4,5-trisphosphate activates Pdk1.
Pdk1 activates Akt by phosphorylation.
Akt inhibits gig by phosphorylation.
gig inhibits Rheb.
Rheb activates the complex of raptor + TOR1/mTor + Lst8.
The complex of raptor + TOR1/mTor + Lst8 activates S6k.
The complex of raptor + TOR1/mTor + Lst8 inhibits Atg1 by phosphorylation.
Atg1 activates 123717657 [ATG2], Atg6 and 123711685 [AMBRA1] by phosphorylation.
Atg1 activates Atg14.
123717657 [ATG2] binds 123708045 [WIPI1_2]/123708652 [WDR45]/123717570 [WDR45].
123708045 [WIPI1_2]/123708652 [WDR45]/123717570 [WDR45] activates Atg16.
123711685 [AMBRA1] activates Atg6 by phosphorylation.
123711685 [AMBRA1] activates 123711294 [TRAF6].
123711294 [TRAF6] activates Atg1 by ubiquitination.
Atg6 activates 123713379 [NRBF2] and Pi3K59F.
123713379 [NRBF2] activates Pi3K59F.
Pi3K59F activates 1-Phosphatidyl-D-myo-inositol by phosphorylation.
Atg14 activates 123713379 [NRBF2].
Atg14 binds Atg6.
Ras85D/Ras64B/123710495 [MRAS] indirectly activates Pdk1.
Dsor1 activates rl by phosphorylation.
rl activates gig by phosphorylation.
mts inhibits Atg1 by dephosphorylation.
Rab8/Rab39 binds GDP.
Rab8/Rab39 binds GTP.
BNIP3 inhibits Rheb.
The complex of RagA-B + RagC-D activates the complex of raptor + TOR1/mTor + Lst8.
Lst8 binds TOR1/mTor.
Lkb1 activates AMPKalpha by phosphorylation.
AMPKalpha activates gig by phosphorylation.
AMPKalpha inhibits raptor by phosphorylation.
raptor binds TOR1/mTor.
123713153 [CAMKK2] activates AMPKalpha by phosphorylation.
Tak1 activates AMPKalpha by phosphorylation.
Pka-C1 group (Pka-C1, 123708105 [PKA], 123715450 [PKA], 123715451 [PKA], 123715452 [PKA]) inhibits AMPKalpha, Atg1 and Atg8/123710118 [MAP1LC] by phosphorylation.
Itpr inhibits Atg6.
Tango5 activates Atg6.
Spt20 activates Atg9.
Ire1 indirectly activates bsk.
PEK activates eIF2alpha by phosphorylation.
123711886 [HMGB1] activates Atg6.
Vps15 activates Pi3K59F.
1-Phosphatidyl-1D-myo-inositol 3-phosphate activates 123708045 [WIPI1_2]/123708652 [WDR45]/123717570 [WDR45].
Atg7 activates Atg12 and Atg8/123710118 [MAP1LC].
Atg12 binds Atg5.
Atg16 binds the complex of Atg5 + Atg12.
123712105 [RAB33B] activates Atg16.
The complex of Atg12 + Atg5 + Atg16 activates Atg3.
The complex of Atg12 + Atg5 + Atg16 indirectly activates Atg8/123710118 [MAP1LC].
Atg3 activates Atg8/123710118 [MAP1LC].
Atg4a/Atg4b activates Atg8/123710118 [MAP1LC].
Phosphatidylethanolamine binds Atg8/123710118 [MAP1LC].
Atg8/123710118 [MAP1LC] binds bchs.
bchs binds RpL40 group (RpL40, RpS27A, 123707791 [UBB_C], 123706682 [UBB_C], 123706898 [UBB_C]).
Ykt6 binds Snap29.
Atg8/123710118 [MAP1LC] binds 123707408 [PLEKHM1], Vps16A group (Vps16A, dor, car, Vps39, lt), Bruce and Grasp65.
Vps16A group binds Rab7.
123707408 [PLEKHM1] binds Rab7.

## Genes
Pi3K92E (123708079): phosphatidylinositol 4,5-bisphosphate 3-kinase catalytic subunit delta isoform [K00922; EC 2.7.1.153]
Pi3K21B (123717367): phosphatidylinositol 3-kinase regulatory subunit gamma [K02649]
Pdk1 (123709279): 3-phosphoinositide-dependent protein kinase 1 isoform X1 [K06276; EC 2.7.11.1]
Akt (123714487): RAC serine/threonine-protein kinase [K04456; EC 2.7.11.1]
Ras85D (123707021): GTPase HRas [K07827]
123710495: ras-related protein M-Ras-like isoform X1 [K07831]
Ras64B (123709329): ras-like protein 2 [K07830]
Dsor1 (123707320): dual specificity mitogen-activated protein kinase kinase dSOR1 [K04368; EC 2.7.12.2]
rl (123720050): mitogen-activated protein kinase 1 [K04371; EC 2.7.11.24]
gig (123711648): tuberin isoform X1 [K07207]
BNIP3 (123715187): BCL2/adenovirus E1B 19 kDa protein-interacting protein 3 isoform X1 [K15464]
Rheb (123707526): GTP-binding protein Rheb homolog [K07208]
raptor (123712070): regulatory-associated protein of mTOR [K07204]
TOR1 (123712825): serine/threonine-protein kinase mTOR-like [K07203; EC 2.7.11.1]
mTor (123713832): serine/threonine-protein kinase mTOR [K07203; EC 2.7.11.1]
Lst8 (123709764): target of rapamycin complex subunit lst8 isoform X1 [K08266]
S6k (123710672): ribosomal protein S6 kinase beta-2 [K04688; EC 2.7.11.1]
mts (123712997): serine/threonine-protein phosphatase 2A catalytic subunit beta isoform [K04382; EC 3.1.3.16]
Atg1 (123709981): serine/threonine-protein kinase unc-51 isoform X1 [K08269; EC 2.7.11.1]
123717657: autophagy-related protein 2 homolog A [K17906]
123708045: WD repeat domain phosphoinositide-interacting protein 2 isoform X1 [K17908]
123708652: WD repeat domain phosphoinositide-interacting protein 4-like [K22991]
123717570: WD repeat domain phosphoinositide-interacting protein 3 [K22991]
Atg9 (123718457): autophagy-related protein 9A [K17907]
Spt20 (123715709): transcription factor SPT20 homolog isoform X1 [K21245]
Rab8 (123720390): ras-related protein Rab-8A isoform X1 [K07901]
Rab39 (123718634): ras-related protein Rab-39B [K07925]
IKKepsilon (123715977): serine/threonine-protein kinase TBK1 [K05410; EC 2.7.11.10]
Rab1 (123716011): ras-related protein Rab-1A [K07874]
RagA-B (123717773): ras-related GTP-binding protein A isoform X1 [K16185]
RagC-D (123716569): ras-related GTP-binding protein C [K16186]
Lkb1 (123708431): serine/threonine-protein kinase stk11 isoform X1 [K07298; EC 2.7.11.1]
AMPKalpha (123709293): 5'-AMP-activated protein kinase catalytic subunit alpha-2 [K07198; EC 2.7.11.31]
123708105: cAMP-dependent protein kinase catalytic subunit 1-like [K04345; EC 2.7.11.11]
123715450: cAMP-dependent protein kinase catalytic subunit alpha-like [K04345; EC 2.7.11.11]
123715451: cAMP-dependent protein kinase catalytic subunit 1-like [K04345; EC 2.7.11.11]
123715452: cAMP-dependent protein kinase catalytic subunit gamma-like [K04345; EC 2.7.11.11]
Pka-C1 (123719790): cAMP-dependent protein kinase catalytic subunit 1 [K04345; EC 2.7.11.11]
bsk (123713134): stress-activated protein kinase JNK isoform X1 [K04440; EC 2.7.11.24]
Atg6 (123720627): beclin-1-like protein [K08334]
123713379: nuclear receptor-binding factor 2-like [K21246]
Vps15 (123706944): phosphoinositide 3-kinase regulatory subunit 4 [K08333; EC 2.7.11.1]
Pi3K59F (123707796): phosphatidylinositol 3-kinase catalytic subunit type 3 isoform X1 [K00914; EC 2.7.1.137]
Atg14 (123708903): beclin 1-associated autophagy-related key regulator isoform X1 [K17889]
123711685: uncharacterized protein LOC123711685 isoform X1 [K17985]
123711294: TNF receptor-associated factor 6-like [K03175; EC 2.3.2.27]
Tango5 (123713062): vacuole membrane protein 1 [K21248]
123713153: calcium/calmodulin-dependent protein kinase kinase 2 isoform X1 [K07359; EC 2.7.11.17]
Tak1 (123708878): mitogen-activated protein kinase kinase kinase 7-like [K04427; EC 2.7.11.25]
Ire1 (123715138): serine/threonine-protein kinase/endoribonuclease IRE1 [K08852; EC 2.7.11.1, 3.1.26.-]
Itpr (123715822): inositol 1,4,5-trisphosphate receptor isoform X1 [K04958]
123711886: high mobility group protein DSP1-like isoform X1 [K10802]
PEK (123709992): eukaryotic translation initiation factor 2-alpha kinase isoform X1 [K08860; EC 2.7.11.1]
eIF2alpha (123707629): eukaryotic translation initiation factor 2 subunit 1 [K03237]
Atg12 (123708302): autophagy protein 12-like [K08336]
Atg5 (123706833): autophagy protein 5 isoform X1 [K08339]
Atg16 (123714705): autophagy-related protein 16 isoform X1 [K17890]
Atg7 (123706757): ubiquitin-like modifier-activating enzyme ATG7 [K08337]
Atg3 (123707362): ubiquitin-like-conjugating enzyme ATG3 [K08343]
123712105: putative Ras-related protein Rab-33 [K07920]
Atg8 (123708910): gamma-aminobutyric acid receptor-associated protein [K08341]
123710118: uncharacterized protein LOC123710118 isoform X1 [K10435]
Atg4a (123708287): cysteine protease ATG4B [K08342; EC 3.4.22.-]
Atg4b (123716743): cysteine protease ATG4D [K08342; EC 3.4.22.-]
bchs (123707960): WD repeat and FYVE domain-containing protein 3 isoform X1 [K22262]
RpL40 (123719602): ubiquitin-60S ribosomal protein L40 [K02927]
RpS27A (123719068): ubiquitin-40S ribosomal protein S27a [K02977]
123706682: LOW QUALITY PROTEIN: polyubiquitin-C-like [K08770]
123706898: LOW QUALITY PROTEIN: polyubiquitin-like [K08770]
123707791: LOW QUALITY PROTEIN: polyubiquitin-B-like [K08770]
Snap29 (123710009): synaptosomal-associated protein 29 [K08509]
Ykt6 (123714022): synaptobrevin homolog YKT6 [K08516]
123707408: uncharacterized protein LOC123707408 [K23282]
Vps16A (123708653): vacuolar protein sorting-associated protein 16 homolog [K20180]
dor (123708554): vacuolar protein sorting-associated protein 18 homolog [K20181]
car (123709583): vacuolar protein sorting-associated protein 33A [K20182]
Vps39 (123709250): vam6/Vps39-like protein [K20183]
lt (123712047): vacuolar protein sorting-associated protein 41 homolog [K20184]
Bruce (123716727): baculoviral IAP repeat-containing protein 6 isoform X1 [K10586; EC 2.3.2.23]
Grasp65 (123710783): Golgi reassembly-stacking protein 2 [K26797]
Rab7 (123707544): ras-related protein Rab-7a [K07897; EC 3.6.5.2]
CatD (123719730): lysosomal aspartic protease [K01379; EC 3.4.23.5]
Bcp (123720857): cathepsin L isoform X1 [K01365; EC 3.4.22.15]
CtsB (123708335): cathepsin B [K01363; EC 3.4.22.1]
